Proteasome - Arthrobacter jinronghuae
KEGG pathway ajr03050
Organism: Arthrobacter jinronghuae (Prokaryotes > Bacteria > Actinomycetota > Arthrobacter)
Genes are placed on KEGG's reference pathway by orthology. The organism may not use every step.
Only part of this genome's gene assignments is listed here.
Class: Genetic Information Processing > Folding, sorting and degradation

[Genes]
prcA (N2K98_09285): proteasome subunit alpha [K03432; EC 3.4.25.1]
prcB (N2K98_09280): proteasome subunit beta [K03433; EC 3.4.25.1]
arc (N2K98_09265): proteasome-associated ATPase [K13527]
